# Base excision repair - Kitasatospora setae
KEGG pathway ksk03410
Organism: Kitasatospora setae (Prokaryotes > Bacteria > Actinomycetota > Kitasatospora)
The steps and any description are KEGG's general ones. This genome's genes are matched to them by orthology.
Class: Genetic Information Processing > Replication and repair

[Genes]
  nth (KSE_36070): putative DNA glycosylase/AP lyase [K10773; EC 3.2.2.-, 4.2.99.18]
  ung2 (KSE_27900): putative uracil-DNA glycosylase [K03648; EC 3.2.2.27]
  ung1 (KSE_56090): putative uracil-DNA glycosylase [K03648; EC 3.2.2.27]
  KSE_34190: putative adenine glycosylase [K03575; EC 3.2.2.31]
  mutM (KSE_51660): putative formamidopyrimidine-DNA glycosylase/AP lyase [K10563; EC 3.2.2.23, 4.2.99.18]
  nei1 (KSE_04300): putative DNA glycosylase/AP lyase Nei [K05522; EC 3.2.2.-, 4.2.99.18]
  nei2 (KSE_14070): putative DNA glycosylase/AP lyase Nei [K05522; EC 3.2.2.-, 4.2.99.18]
  KSE_19940: putative DNA glycosylase [K13529; EC 3.2.2.21]
  tag (KSE_48500): putative DNA-3-methyladenine glycosylase I [K01246; EC 3.2.2.20]
  mug (KSE_32500): putative G/U mismatch-specific DNA glycosylase [K03649; EC 3.2.2.28]
  KSE_03560: putative uracil-DNA glycosylase [K21929; EC 3.2.2.27]
  xthA (KSE_63990): putative exodeoxyribonuclease III [K01142; EC 3.1.11.2]
  exoA (KSE_70720): putative exodeoxyribonuclease [K01142; EC 3.1.11.2]
  nfo (KSE_72630): putative endonuclease 4 [K01151; EC 3.1.21.2]
  ligA1 (KSE_51090): putative DNA ligase [K01972; EC 6.5.1.2]
  ligA2 (KSE_71080): putative DNA ligase [K01972; EC 6.5.1.2]
